Pyrimidine metabolism in Marinobacterium rhizophilum DSM 18822
Subsystem of EMBL GEMs Marinobacterium rhizophilum DSM 18822, a genome-scale metabolic model of Marinobacterium rhizophilum DSM 18822. It holds 3 reactions and 2 genes.
The model file names no subsystems; reactions are grouped by the subsystem or pathway that their identifiers have in BiGG, VMH, KEGG or MetaCyc, so a group may be only a fragment of its pathway.

1. DCTP deaminase (DCTPD2), EC 3.5.4.13
   CTP + H+ + H2O => Ammonium + UTP  (cytosol)
   Genes: WP_020683630.1

2. ITP:cytidine 5'-phosphotransferase (ITCY), EC 2.7.1.48
   Cytidine + ITP => CMP + H+ + IDP  (cytosol)
   Genes: WP_020683224.1

3. Uridine kinase (ITP:Uridine) (URIK3), EC 2.7.1.48
   ITP + Uridine => H+ + IDP + UMP  (cytosol)
   Genes: WP_020683224.1